UDP-alpha-D-glucuronate biosynthesis in Qipengyuania gaetbuli

Class: Nucleotide-sugar biosynthesis. Proteins placed by automatic annotation (unreviewed entries).

Sub-pathway: UDP-alpha-D-glucuronate from UDP-alpha-D-glucose
Step 1 of 1: UDP-glucose 6-dehydrogenase (EC 1.1.1.22). Genes: GRI42_05050 (A0A844XXJ1)
  UDP-alpha-D-glucose + 2 NAD(+) + H2O = UDP-alpha-D-glucuronate + 2 NADH + 3 H(+) [RHEA:23596]
